Gluconeogenesis in Lottiidibacillus patelloidae

Class: Carbohydrate biosynthesis. Proteins placed by automatic annotation (unreviewed entries).

Member: glucose-6-phosphate isomerase (EC 5.3.1.9). Genes: pgi (CIB95_13860, A0A263BRH5)
  alpha-D-glucose 6-phosphate = beta-D-fructose 6-phosphate [RHEA:11816]
Member: triose-phosphate isomerase (EC 5.3.1.1). Genes: tpiA (CIB95_14415, A0A263BQQ0), tpiA (CIB95_01705, A0A263BX30)
  D-glyceraldehyde 3-phosphate = dihydroxyacetone phosphate [RHEA:18585]
Member: phosphoenolpyruvate carboxykinase (ATP) (EC 4.1.1.49). Genes: pckA (CIB95_13550, A0A263BR03)
  oxaloacetate + ATP = phosphoenolpyruvate + ADP + CO2 [RHEA:18617]
Member: L-serine ammonia-lyase (EC 4.3.1.17). Genes: sdaAB (CIB95_03055, A0A263BYB4)
  L-serine = pyruvate + NH4(+) [RHEA:19169]
